GMP biosynthesis via salvage pathway in Phyllobacterium trifolii

Class: Purine metabolism. Proteins placed by automatic annotation (unreviewed entries).

Sub-pathway: GMP from guanine
Step 1 of 1: hypoxanthine phosphoribosyltransferase (EC 2.4.2.8); xanthine phosphoribosyltransferase (EC 2.4.2.22). Genes: gpt (FHS21_004058, A0A839UCL0)
  IMP + diphosphate = hypoxanthine + 5-phospho-alpha-D-ribose 1-diphosphate [RHEA:17973]
  GMP + diphosphate = guanine + 5-phospho-alpha-D-ribose 1-diphosphate [RHEA:25424]
  XMP + diphosphate = xanthine + 5-phospho-alpha-D-ribose 1-diphosphate [RHEA:10800]
